Lipoate biosynthesis in Diaminobutyricimonas LJ205

Genome GCF_009755725.1 (Actinomycetota); 1 of 3 orthologous groups present.

- LplA, Lipoate-protein ligase A (COG0095; EC 6.3.1.20): GO591_RS00645 (WP_157155042.1, 349 aa)
  L-lysyl-[lipoyl-carrier protein] + (R)-lipoate + ATP = N(6)-[(R)-lipoyl]-L-lysyl-[lipoyl-carrier protein] + AMP + diphosphate + H(+)
Not found in this genome: LipA (COG0320), LipB (COG0321)
